Pathway: Histidine metabolism - Ailuropoda melanoleuca (giant panda)
KEGG pathway aml00340
Organism: Ailuropoda melanoleuca (giant panda) (Eukaryotes > Animals > Mammals > Carnivora)
Derived from the reference map by orthology, which does not show that the pathway is active here.
Class: Metabolism > Amino acid metabolism

Histidine degradation, histidine => N-formiminoglutamate => glutamate (module M00045, complete in this genome):
Step 1: L-Histidine => Urocanate. L-Histidine <=> Urocanate + Ammonia (R01168, EC 4.3.1.3). Catalysed by histidine ammonia-lyase: HAL (100469167).
Step 2: Urocanate => 4-Imidazolone-5-propanoate. 4-Imidazolone-5-propanoate <=> Urocanate + H2O (R02914, EC 4.2.1.49). Catalysed by urocanate hydratase: UROC1 (100465008).
Step 3: 4-Imidazolone-5-propanoate => N-Formimino-L-glutamate. 4-Imidazolone-5-propanoate + H2O <=> N-Formimino-L-glutamate (R02288, EC 3.5.2.7). Catalysed by imidazolonepropionase: AMDHD1 (100472673).
Step 4: N-Formimino-L-glutamate => N-Formyl-L-glutamate. Reaction R02286. No gene is listed for this step.
Step 5: N-Formyl-L-glutamate => L-Glutamate. Reaction R00525. No gene is listed for this step.
  Alternative to steps 4-5: N-Formimino-L-glutamate <=> L-Glutamate. 5-Formiminotetrahydrofolate + L-Glutamate <=> Tetrahydrofolate + N-Formimino-L-glutamate (R02287, EC 2.1.2.5). Catalysed by glutamate formiminotransferase / formiminotetrahydrofolate cyclodeaminase: FTCD (100483097).

Further reactions:
  N(pi)-Methyl-L-histidine => beta-Alanyl-N(pi)-methyl-L-histidine. ATP + N(pi)-Methyl-L-histidine + beta-Alanine <=> ADP + Orthophosphate + beta-Alanyl-N(pi)-methyl-L-histidine (R03286, EC 6.3.2.11). Catalysed by carnosine synthase: CARNS1 (100470611).
  beta-Alanyl-N(pi)-methyl-L-histidine => N(pi)-Methyl-L-histidine. beta-Alanyl-N(pi)-methyl-L-histidine + H2O <=> beta-Alanine + N(pi)-Methyl-L-histidine (R03288, EC 3.4.13.20). Catalysed by beta-Ala-His dipeptidase: CNDP1 (100467604).
  Imidazole-4-acetaldehyde => Imidazole-4-acetate. Imidazole-4-acetaldehyde + NAD+ + H2O <=> Imidazole-4-acetate + NADH + H+ (R04065, EC 1.2.1.3). Catalysed by aldehyde dehydrogenase (NAD+): ALDH1B1 (100473421), ALDH2 (100483231), ALDH3A2 (100484362); aldehyde dehydrogenase family 9 member A1: ALDH9A1 (100478544); aldehyde dehydrogenase family 7 member A1: ALDH7A1 (100475712).
  N-Formyl-L-aspartate => L-Aspartate. N-Formyl-L-aspartate + H2O <=> Formate + L-Aspartate (R00526, EC 3.5.1.15). Catalysed by aspartoacylase: ASPA (100483637).
  L-Histidine => Carnosine. ATP + L-Histidine + beta-Alanine <=> ADP + Orthophosphate + Carnosine (R01164, EC 6.3.2.11). Catalysed by carnosine synthase: CARNS1.
  Carnosine => L-Histidine. Carnosine + H2O <=> beta-Alanine + L-Histidine (R01166, EC 3.4.13.18, 3.4.13.20). Catalysed by beta-Ala-His dipeptidase: CNDP1; cytosolic nonspecific dipeptidase: CNDP2 (100466673).
  L-Histidine => Histamine. L-Histidine <=> Histamine + CO2 (R01167, EC 4.1.1.22). Catalysed by histidine decarboxylase: HDC (100483602).
  Histamine => Imidazole-4-acetaldehyde. Histamine + Oxygen + H2O <=> Imidazole-4-acetaldehyde + Ammonia + Hydrogen peroxide (R02150, EC 1.4.3.22). Catalysed by diamine oxidase: AOC1 (100484243).
  Histamine => N-Methylhistamine. S-Adenosyl-L-methionine + Histamine <=> S-Adenosyl-L-homocysteine + N-Methylhistamine (R02155, EC 2.1.1.8). Catalysed by histamine N-methyltransferase: HNMT (100481941).
  N-Methylhistamine => Methylimidazole acetaldehyde. N-Methylhistamine + H2O + Oxygen <=> Methylimidazole acetaldehyde + Ammonia + Hydrogen peroxide (R04674, EC 1.4.3.22, 1.4.3.4). Catalysed by monoamine oxidase: MAOB (100468604), MAOA (100468852); diamine oxidase: AOC1.
  Methylimidazole acetaldehyde => Methylimidazoleacetic acid. Methylimidazole acetaldehyde + NAD+ + H2O <=> Methylimidazoleacetic acid + NADH + H+ (R04996, EC 1.2.1.5). Catalysed by aldehyde dehydrogenase (NAD(P)+): ALDH3B1 (100467748), ALDH1A3 (100467752), ALDH3A1 (100482437), ALDH3B2 (100467493).

Other genes on the map:
  DDC (100475392): dopa decarboxylase (aromatic L-amino acid decarboxylase) [K01593; EC 4.1.1.28, 4.1.1.105]
  HEMK1 (100480346): hemK methyltransferase family member 1-like [K00599, K02493; EC 2.1.1.-, 2.1.1.297]
  METTL6 (100481820): methyltransferase-like protein 6-like [K00599; EC 2.1.1.-]

Compounds on the reference map, across all species:
L-Glutamate; 2-Oxoglutarate; L-Aspartate; 5-Phospho-alpha-D-ribose 1-diphosphate; L-Histidine; Carnosine; Histamine; N-Formimino-L-glutamate; Urocanate; L-Histidinol; N-Formyl-L-aspartate; N-Formyl-L-glutamate; L-Histidinol phosphate; N(pi)-Methyl-L-histidine; beta-Alanyl-N(pi)-methyl-L-histidine; 3-(Imidazol-4-yl)-2-oxopropyl phosphate; L-Histidinal; 1-(5-Phospho-D-ribosyl)-ATP; Phosphoribosyl-AMP; Imidazole-4-acetate; Imidazol-5-yl-pyruvate; N-Formimino-L-aspartate; 4-Imidazolone-5-propanoate; 1-(5-Phosphoribosyl)imidazole-4-acetate; D-erythro-1-(Imidazol-4-yl)glycerol 3-phosphate; 1-(5'-Phosphoribosyl)-5-amino-4-imidazolecarboxamide; 5-(5-Phospho-D-ribosylaminoformimino)-1-(5-phosphoribosyl)-imidazole-4-carboxamide; N-(5'-Phospho-D-1'-ribulosylformimino)-5-amino-1-(5''-phospho-D-ribosyl)-4-imidazolecarboxamide; N-Methylhistamine; Imidazole-4-acetaldehyde; (1-Ribosylimidazole)-4-acetate; 4-Imidazolone-5-acetate; 4-(beta-Acetylaminoethyl)imidazole; Hydantoin-5-propionate; Imidazole lactate; Ergothioneine; Thiourocanic acid; 4-Oxoglutaramate; Hercynine; Methylimidazole acetaldehyde; Methylimidazoleacetic acid; N-Carbamyl-L-glutamate; Isoglutamine; Formylisoglutamine; Dihydrourocanate; S-(Hercyn-2-yl)-L-cysteine S-oxide; gamma-L-Glutamyl-S-(hercyn-2-yl)-L-cysteine S-oxide

Modules complete in this genome:
  Histidine degradation, histidine => N-formiminoglutamate => glutamate (M00045)

Related pathways:
  Pentose phosphate pathway; Purine metabolism; Alanine, aspartate and glutamate metabolism
